Organism: Trichoderma citrinoviride. Proteins placed by automatic annotation (unreviewed entries).

Other members. Genes: BBK36DRAFT_1122482 (A0A2T4B801), BBK36DRAFT_1109385 (A0A2T4BNY4)

Pathway: protein neddylation (protein modification) in Trichoderma citrinoviride.
